Organism: Helianthus annuus
Source: MapMan bin assignment (PLAZA 5.0)

Polar (24):
HanXRQChr05g0132571, HanXRQChr12g0364431, HanXRQChr16g0498241, HanXRQChr14g0449341, HanXRQChr01g0021731, HanXRQChr05g0139871, HanXRQChr09g0258771, HanXRQChr17g0566911, HanXRQChr06g0179621, HanXRQChr16g0525241, HanXRQChr04g0113201, HanXRQChr10g0316811, HanXRQChr11g0324521, HanXRQChr09g0258821, HanXRQChr12g0356441, HanXRQChr02g0032411, HanXRQChr01g0008531, HanXRQChr01g0002071, HanXRQChr08g0212131, HanXRQChr13g0387851, HanXRQChr15g0464821, HanXRQChr16g0498271, HanXRQChr16g0498251, HanXRQChr07g0192101

Efflux transporter (18):
HanXRQChr16g0531961, HanXRQChr14g0443891, HanXRQChr13g0398481, HanXRQChr09g0262391, HanXRQChr02g0059891, HanXRQChr15g0477311, HanXRQChr10g0316151, HanXRQChr10g0316181, HanXRQChr14g0443861, HanXRQChr14g0443101, HanXRQChr09g0239721, HanXRQChr10g0316131, HanXRQChr14g0443831, HanXRQChr14g0443911, HanXRQChr16g0531951, HanXRQChr14g0444161, HanXRQChr14g0444151, HanXRQChr10g0286211

Efflux transporter (3):
HanXRQChr09g0265281, HanXRQChr14g0449861, HanXRQChr15g0487851

MapMan bin: Phytohormone action > auxin > transport
Identifier: 11.2.4
Parent bin: Phytohormone action > auxin
Child terms with annotated genes: Phytohormone action > auxin > transport > polar auxin transport (24); Phytohormone action > auxin > transport > auxin efflux transporter (PILS) (18); Phytohormone action > auxin > transport > auxin efflux transporter (ABCB19) (3)
